TPM4: predicted functional interactions
Reactome functional interaction network. Organism: Homo sapiens.

TPM4 has a predicted functional interaction (classifier score) with ACTC1 (0.93), ACTN1 (0.92), ACTN4 (0.91), AKT1 (0.89), CAP1 (0.93), DBN1 (0.88), FASN (0.88), MYH4 (0.92), MYH9 (0.96), MYO19 (0.93), PACSIN1 (0.89), RHOF (0.93), RHOU (0.89), RHOV (0.89), RND3 (0.89), TPM1 (0.93), TPM2 (0.97), TPM3 (0.97).